Biotin metabolism - Loxodonta africana (African savanna elephant)
KEGG pathway lav00780
Organism: Loxodonta africana (African savanna elephant) (Eukaryotes > Animals > Mammals > Proboscidea)
Derived from the reference map by orthology, which does not show that the pathway is active here.
Class: Metabolism > Metabolism of cofactors and vitamins

Biotin (vitamin H or vitamin B7) is the essential cofactor of biotin-dependent carboxylases, such as pyruvate carboxylase and acetyl-CoA carboxylase. Mammals cannot synthesize biotin, while in bacteria, fungi, and plants it is synthesized from pimelate thioester through different pathways. In E. coli and many organisms, pimelate thioester is derived from malonyl-ACP. The pathway starts with the methylation to malonyl-ACP methyl ester, followed by the fatty acid chain elongation cycle to form pimeloyl-ACP methyl ester, which is then demethylated to form pimeloyl-ACP. Pimeloyl-ACP is converted to biotin through the final four steps in the biotin bicyclic ring assembly, which are conserved among biotin-producing organisms. In B. subtilis, biotin is derived from pimeloyl-ACP formed by oxidative cleavage of long-chain acyl-ACPs. Some bacteria synthesize biotin from pimeloyl-CoA derived from pimelate. Biotin is covalently attached to biotin-dependent carboxylase by biotin protein ligase, also known as holocarboxylase synthase in mammals, to form an active holocarboxylase. After degradation of the biotinylated carboxylase into biocytin, it is further degraded by biotinidase to release free biotin, which is recycled in holocarboxylase synthesis. Biotin is catabolized by beta-oxidation of the valeric acid side chain or oxidation of sulfur in the heterocyclic ring.

Reactions:
Malonyl-[acp] methyl ester => 3-Ketoglutaryl-[acp] methyl ester. Malonyl-[acp] methyl ester + Malonyl-[acyl-carrier protein] <=> 3-Ketoglutaryl-[acp] methyl ester + CO2 + Acyl-carrier protein (R10115, EC 2.3.1.179). Catalysed by 3-oxoacyl-[acyl-carrier-protein] synthase II: OXSM (100674639).
Glutaryl-[acp] methyl ester => 3-Ketopimeloyl-[acp] methyl ester. Glutaryl-[acp] methyl ester + Malonyl-[acyl-carrier protein] <=> 3-Ketopimeloyl-[acp] methyl ester + CO2 + Acyl-carrier protein (R10119, EC 2.3.1.179). Catalysed by 3-oxoacyl-[acyl-carrier-protein] synthase II: OXSM.
Biotin => Biotinyl-5'-AMP. ATP + Biotin <=> Diphosphate + Biotinyl-5'-AMP (R01074, EC 6.3.4.10, 6.3.4.11, 6.3.4.15, 6.3.4.9). Catalysed by biotin---protein ligase: HLCS (100666961).
Biotinyl-5'-AMP => Holo-[carboxylase]. Biotinyl-5'-AMP + Apo-[carboxylase] <=> AMP + Holo-[carboxylase] (R05145, EC 6.3.4.10, 6.3.4.11, 6.3.4.15, 6.3.4.9). Catalysed by biotin---protein ligase: HLCS.
Biocytin => L-Lysine + Biotin. Biocytin + H2O <=> Biotin + L-Lysine (R01077, EC 3.5.1.12). Catalysed by biotinidase: BTD (100663934).
